L-homocysteine biosynthesis in Gordonia sihwensis NBRC 108236

Class: Amino-acid biosynthesis. Proteins placed by automatic annotation (unreviewed entries).

Sub-pathway: L-homocysteine from S-adenosyl-L-homocysteine
Step 1 of 1: adenosylhomocysteinase (EC 3.13.2.1). Genes: ahcY (GSI01S_08_00770, L7LGH5)
  S-adenosyl-L-homocysteine + H2O = L-homocysteine + adenosine [RHEA:21708]
